KBase model GCF_000010085.1: Porphyrin and chlorophyll metabolism
Organism: Sodalis glossinidius str. 'morsitans'
22 reactions and 14 genes.
The model file names no subsystems; reactions are grouped by the subsystem or pathway that their identifiers have in BiGG, VMH, KEGG or MetaCyc, so a group may be only a fragment of its pathway.

reaction | equation | compartment | EC | gene rule | PMID
Uroporphyrinogen I carboxy-lyase | 4 H+ + UroporphyrinogenI <=> 4 CO2 + CoproporphyrinogenI | cytosol | 4.1.1.37 | SGP1_RS01165 | -
ATP:cob(I)yrinic acid-a,c-diamide Cobeta-adenosyltransferase | ATP + H+ + Cob(I)yrinate diamide <=> Triphosphate + Adenosyl cobyrinate diamide | cytosol | 2.5.1.17 | SGP1_RS12355 | -
ATP:cobinamide Cobeta-adenosyltransferase | ATP + H+ + Cobinamide <=> Triphosphate + Adenosyl cobinamide | cytosol | 2.5.1.17 | SGP1_RS12355 | -
Adenosyl cobinamide kinase | ATP + Adenosyl cobinamide => ADP + H+ + Adenosyl cobinamide phosphate | cytosol | 2.7.1.156 | - | -
Adenosyl cobinamide phosphate guanyltransferase | GTP + Adenosyl cobinamide phosphate => PPi + H+ + Adenosylcobinamide-GDP | cytosol | 2.7.7.62 | - | -
Adenosylcobalamin 5'-phosphate synthase | alpha-Ribazole + Adenosylcobinamide-GDP => H+ + GMP + Calomide | cytosol | 2.7.8.26 | - | -
5-aminolevulinate hydro-lyase (adding 5-aminolevulinate and cyclizing; porphobilinogen-forming) | 2 5-Aminolevulinate => 2 H2O + H+ + Porphobilinogen | cytosol | 4.2.1.24 | SGP1_RS13660 | -
porphobilinogen:(4-[2-carboxyethyl]-3-[carboxymethyl]pyrrol-2-yl)methyltransferase (hydrolysing) | H2O + 4 Porphobilinogen => 4 NH3 + Hydroxymethylbilane | cytosol | 2.5.1.61, 4.3.1.8 | SGP1_RS21535 | -
Hydroxymethylbilane hydro-lyase(cyclizing) | Hydroxymethylbilane <=> H2O + UroporphyrinogenIII | cytosol | 4.2.1.75 | SGP1_RS21540 | -
Uroporphyrinogen-III carboxy-lyase | 4 H+ + UroporphyrinogenIII <=> 4 CO2 + CoproporphyrinogenIII | cytosol | 4.1.1.37 | SGP1_RS01165 | -
coproporphyrinogen-III:S-adenosyl-L-methionine oxidoreductase(decarboxylating) | 2 S-Adenosyl-L-methionine + CoproporphyrinogenIII <=> 2 CO2 + 2 L-Methionine + ProtoporphyrinogenIX + 2 5'-Deoxyadenosine | cytosol | 1.3.98.3, 1.3.99.22 | SGP1_RS20565 | -
Coproporphyrinogen:oxygen oxidoreductase(decarboxylating) | O2 + 2 H+ + CoproporphyrinogenIII <=> 2 H2O + 2 CO2 + ProtoporphyrinogenIX | cytosol | 1.3.3.3 | SGP1_RS15570 | -
(S)-4-Amino-5-oxopentanoate 4,5-aminomutase | 5-Aminolevulinate <=> L-Glutamate1-semialdehyde | cytosol | 5.4.3.8 | SGP1_RS04460 | -
L-glutamate-semialdehyde: NADP+ oxidoreductase(L-glutamyl-tRNA(Glu)-forming) | NADPH + H+ + L-Glutamyl-tRNA-Glu <=> NADP + L-Glutamate1-semialdehyde + tRNA-Glu | cytosol | 1.2.1.70 | SGP1_RS17105 | -
L-Glutamate:tRNA(Glu) ligase (AMP-forming) | ATP + L-Glutamate + tRNA-Glu => PPi + AMP + H+ + L-Glutamyl-tRNA-Glu | cytosol | 6.1.1.17, 6.1.1.24 | SGP1_RS15195 | -
S-Adenosyl-L-methionine:uroporphyrin-III C-methyltransferase | 2 H+ + Siroheme <=> Sirohydrochlorin + Fe2+ | cytosol | 4.99.1.4 | SGP1_RS04620 | -
Fe(II):oxygen oxidoreductase | O2 + 4 H+ + 4 Fe2+ <=> 2 H2O + 4 fe3 | cytosol | 1.16.3.1 | SGP1_RS07835 | -
protoheme ferro-lyase (protoporphyrin-forming) | Protoporphyrin + Fe2+ <=> Heme + 2 H+ | cytosol | 4.99.1.1 | SGP1_RS05900 | -
protoheme IX farnesyltransferase | H2O + Heme + Farnesyldiphosphate <=> PPi + H+ + hemeO | cytosol | 2.5.1.- | SGP1_RS05720 | -
Nicotinate-nucleotide:dimethylbenzimidazole phospho-D-ribosyltransferase | Nicotinate ribonucleotide + Dimethylbenzimidazole => H+ + Niacin + alpha-Ribazole 5'-phosphate | cytosol | 2.4.2.21 | - | -
alpha-ribazole 5-phosphate phosphatase | H2O + alpha-Ribazole 5'-phosphate => Phosphate + alpha-Ribazole | cytosol | 3.1.3.73 | - | -
S-Adenosyl-L-methionine:uroporphyrin-III C-methyltransferase | NAD + Precorrin 2 => NADH + 2 H+ + Sirohydrochlorin | cytosol | 1.3.1.76 | - | -

Genes: SGP1_RS01165, SGP1_RS21535, SGP1_RS21540, SGP1_RS12355, SGP1_RS15195, SGP1_RS13660, SGP1_RS04460, SGP1_RS20565, SGP1_RS05720, SGP1_RS15570, SGP1_RS07835, SGP1_RS04620, SGP1_RS17105, SGP1_RS05900